Pathway: Methane metabolism - Agrococcus phoenicis
KEGG pathway aphn00680
Organism: Agrococcus phoenicis (Prokaryotes > Bacteria > Actinomycetota > Agrococcus)
The steps and any description are KEGG's general ones. This genome's genes are matched to them by orthology.
Only part of this genome's gene assignments is listed here.
Class: Metabolism > Energy metabolism

[Reactions]
- Acetate <=> Acetyl-CoA. ATP + Acetate + CoA <=> AMP + Diphosphate + Acetyl-CoA (R00235, EC 6.2.1.1). Catalysed by acetyl-CoA synthetase: acs (AA0Z99_00955).
- (2S)-Lactyl-2-diphospho-5'-guanosine + 7,8-Didemethyl-8-hydroxy-5-deazariboflavin => Coenzyme F420-0. 7,8-Didemethyl-8-hydroxy-5-deazariboflavin + (2S)-Lactyl-2-diphospho-5'-guanosine <=> Coenzyme F420-0 + GMP (R09398, EC 2.7.8.28). Catalysed by LPPG:FO 2-phospho-L-lactate transferase: cofD (AA0Z99_07810).
- Enolpyruvoyl-2-diphospho-5'-guanosine + 7,8-Didemethyl-8-hydroxy-5-deazariboflavin => Dehydro coenzyme F420-0. Enolpyruvoyl-2-diphospho-5'-guanosine + 7,8-Didemethyl-8-hydroxy-5-deazariboflavin <=> GMP + Dehydro coenzyme F420-0 (R12648, EC 2.7.8.28). Catalysed by LPPG:FO 2-phospho-L-lactate transferase: cofD.
